EMBL GEMs Lactobacillus zymae ACA DC 3411: Alternate Carbon Metabolism
Organism: Lactobacillus zymae ACA DC 3411
54 reactions and 45 genes.
The model file names no subsystems; reactions are grouped by the subsystem or pathway that their identifiers have in BiGG, VMH, KEGG or MetaCyc, so a group may be only a fragment of its pathway.

reaction | equation | compartment | EC | gene rule | PMID
ACM6PH: N-acetylmuramate 6-phosphate hydrolase | N-acetylmuramate 6-phosphate + H2O → N-Acetyl-D-glucosamine 6-phosphate + D-Lactate | cytosol | 4.2.1.126 | WP_087741862.1 | -
AGDC: N-acetylglucosamine-6-phosphate deacetylase | N-Acetyl-D-glucosamine 6-phosphate + H2O → Acetate + D-Glucosamine 6-phosphate | cytosol | 3.5.1.25 | WP_087741616.1 | -
G6PDA: Glucosamine-6-phosphate deaminase | D-Glucosamine 6-phosphate + H2O → D-Fructose 6-phosphate + Ammonium | cytosol | 3.5.99.6 | WP_087742778.1 | -
F6PP: D-fructose 6-phosphate phosphatase | D-Fructose 6-phosphate + H2O → D-Fructose + Phosphate | cytosol | - | WP_087741461.1 | -
HEX7: Hexokinase (D-fructose:ATP) | ATP + D-Fructose → ADP + D-Fructose 6-phosphate + H+ | cytosol | 2.7.1.4 | WP_057730484.1 or WP_087742440.1 | -
XYLI2: Xylose isomerase | D-Glucose ⇌ D-Fructose | cytosol | 5.3.1.5 | WP_057732435.1 | -
AMANAPEr: N-acetylmannosamine 6-phosphate epimerase | N-Acetyl-D-mannosamine 6-phosphate ⇌ N-Acetyl-D-glucosamine 6-phosphate | cytosol | 5.1.3.9 | - | -
ADNUC: Adenosine hydrolase | Adenosine + H2O → Adenine + D-Ribose | cytosol | 3.2.2.8 | WP_057733513.1 | -
RBK: Ribokinase | ATP + D-Ribose → ADP + H+ + Alpha-D-Ribose 5-phosphate | cytosol | 2.7.1.15 | WP_057730577.1 | -
PPM: Phosphopentomutase | Alpha-D-Ribose 1-phosphate ⇌ Alpha-D-Ribose 5-phosphate | cytosol | 5.4.2, 5.4.2.2, 5.4.2.7 | WP_057731896.1 | -
R5PP: Ribose 5-phosphate phosphatase | H2O + Alpha-D-Ribose 5-phosphate → Phosphate + D-Ribose | cytosol | - | WP_087741461.1 | -
ALLTAMH: Allantoate amidohydrolase | Allantoate + 2 H+ + 2 H2O → CO2 + 2 Ammonium + (-)-Ureidoglycolate | cytosol | 3.5.3.9 | WP_087741542.1 | -
URDGLYCD: Ureidoglycolate dehydrogenase | NAD+ + (-)-Ureidoglycolate → H+ + NADH + Oxalureate | cytosol | 1.1.1.350 | WP_087741544.1 | -
AMANK: N-acetyl-D-mannosamine kinase | N-Acetyl-D-mannosamine + ATP → N-Acetyl-D-mannosamine 6-phosphate + ADP + H+ | cytosol | 2.7.1.60 | WP_057731132.1 | -
ARABDI: L-fucose isomerase | D Arabinose ⇌ D-Ribulose | cytosol | 5.3.1.3 | WP_087742217.1 | -
ARAI: L-arabinose isomerase | L-Arabinose ⇌ L-Ribulose | cytosol | 5.3.1.4 | WP_087742284.1 | -
RBK_L1: L-ribulokinase (L-ribulose) | ATP + L-Ribulose → ADP + H+ + L-Ribulose 5-phosphate | cytosol | 2.7.1.16 | WP_057734661.1 or WP_087742285.1 | -
RBP4E: L-ribulose-phosphate 4-epimerase | L-Ribulose 5-phosphate ⇌ D-Xylulose 5-phosphate | cytosol | 5.1.3.4 | WP_057733033.1 | -
CYTDH: Cytidine hydrolase | Cytidine + H2O → Cytosine + D-Ribose | cytosol | 3.2.2.8 | WP_057732769.1 or WP_057733513.1 or WP_087741356.1 or WP_087741497.1 | -
DRBK: Deoxyribokinase | ATP + Deoxyribose → 2-Deoxy-D-ribose 5-phosphate + ADP + H+ | cytosol | 2.7.1.15 | WP_057730577.1 or WP_087741348.1 | -
DRPA: Deoxyribose-phosphate aldolase | 2-Deoxy-D-ribose 5-phosphate → Acetaldehyde + Glyceraldehyde 3-phosphate | cytosol | 4.1.2.4 | WP_057731898.1 | -
PPM2: Phosphopentomutase 2 (deoxyribose) | 2-Deoxy-D-ribose 1-phosphate ⇌ 2-Deoxy-D-ribose 5-phosphate | cytosol | 5.4.2.7 | WP_057731896.1 | -
GALS3: A-galactosidase (melibiose) | H2O + Melibiose → D-Galactose + D-Glucose | cytosol | 3.2.1.22 | WP_087741441.1 or WP_087741512.1 | -
GALKr: Galactokinase | ATP + D-Galactose ⇌ ADP + Alpha-D-Galactose 1-phosphate + H+ | cytosol | 2.7.1.6 | WP_087742386.1 | -
GNK: Gluconokinase | ATP + D-Gluconate → 6-Phospho-D-gluconate + ADP + H+ | cytosol | 2.7.1.12 | WP_087741763.1 | -
HADPCOADH3: 3-hydroxyadipyl-CoA dehydrogenase (NAD+) | (3S)-3-Hydroxyadipyl-CoA + NAD+ ⇌ H+ + NADH + 3-Oxoadipyl-CoA | cytosol | 1.1.1.35 | WP_087741328.1 | -
HPYRRx: Hydroxypyruvate reductase (NADH) | H+ + Hydroxypyruvate + NADH → (R)-Glycerate + NAD+ | cytosol | 1.1.1.81 | WP_087741550.1 | -
LACZ: B-galactosidase | H2O + Lactose → D-Galactose + D-Glucose | cytosol | 3.2.1.23 | WP_087741342.1 | -
LCADi: Lactaldehyde dehydrogenase | H2O + L-Lactaldehyde + NAD+ → 2 H+ + L-Lactate + NADH | cytosol | 1.2.1.22 | WP_087742552.1 | -
MLTG5: Maltodextrin glucosidase (maltoheptaose) | H2O + Maltoheptaose → D-Glucose + Maltohexaose | cytosol | 3.2.1.20 | WP_087741441.1 | -
MLTG4: Maltodextrin glucosidase (maltohexaose) | H2O + Maltohexaose → D-Glucose + Maltopentaose | cytosol | 3.2.1.20 | WP_087741441.1 | -
MLTG3: Maltodextrin glucosidase (maltopentaose) | H2O + Maltopentaose → D-Glucose + Maltotetraose | cytosol | 3.2.1.74 | WP_087741441.1 | -
MLTG2: Maltodextrin glucosidase (maltotetraose) | H2O + Maltotetraose → D-Glucose + Maltotriose | cytosol | - | WP_087741441.1 | -
MLTG1: Maltodextrin glucosidase (maltotriose) | H2O + Maltotriose → D-Glucose + Maltose | cytosol | 3.2.1.20 | WP_087741441.1 | -
PGLYCP: Phosphoglycolate phosphatase | 2-Phosphoglycolate + H2O → Glycolate + Phosphate | cytosol | 3.1.3.18 | WP_057730704.1 or WP_087741624.1 | -
GLYCTO2: Glycolate oxidase | Glycolate + Ubiquinone-8 → Glyoxylate + Ubiquinol-8 | cytosol | - | WP_087741422.1 | -
GLYCTO3: Glycolate oxidase | Glycolate + Menaquinone 8 → Glyoxylate + Menaquinol 8 | cytosol | - | WP_087741422.1 | -
GLYCTO4: Glycolate oxidase | 2-Demethylmenaquinone 8 + Glycolate → 2-Demethylmenaquinol 8 + Glyoxylate | cytosol | - | WP_087741422.1 | -
PGMT: Phosphoglucomutase | D-Glucose 1-phosphate ⇌ D-Glucose 6-phosphate | cytosol | 5.4.2.5 | WP_087741703.1 | -
PMANM: Phosphomannomutase | D-Mannose 1-phosphate ⇌ D-Mannose 6-phosphate | cytosol | 5.4.2.8 | WP_087742389.1 | -
MN6PP: Mannose 6-phosphate phosphatase | H2O + D-Mannose 6-phosphate → D-Mannose + Phosphate | cytosol | - | WP_087741461.1 | -
SUCR: Sucrose hydrolyzing enzyme | H2O + Sucrose → D-Fructose + D-Glucose | cytosol | 3.2.1.48 | - | -
TARTD: L(+)-tartrate dehydratase | L-tartrate → H2O + Oxaloacetate | cytosol | 4.2.1.32 | WP_057733746.1 and WP_087741469.1 | -
UDPG4E: UDPglucose 4-epimerase | UDPglucose ⇌ UDPgalactose | cytosol | 5.1.3.2 | WP_057732650.1 | -
URIH: Uridine hydrolase | H2O + Uridine → D-Ribose + Uracil | cytosol | 3.2.2.3 | WP_057732769.1 or WP_057733513.1 or WP_087741356.1 or WP_087741497.1 | -
XYLI1: Xylose isomerase | D-Xylose ⇌ D-Xylulose | cytosol | 5.3.1.5 | WP_057732435.1 | -
XYLK: Xylulokinase | ATP + D-Xylulose → ADP + H+ + D-Xylulose 5-phosphate | cytosol | 2.7.1.17 | WP_087742533.1 | -
ACCOAL: Acetate-CoA ligase (ADP-forming) | ATP + CoA + Propionate (n-C3:0) → ADP + Phosphate + Propanoyl-CoA | cytosol | 6.2.1.13 | - | -
PTA2: Phosphate acetyltransferase | Phosphate + Propanoyl-CoA → CoA + Propanoyl phosphate | cytosol | 2.3.1.8 | WP_087741699.1 | -
PPAKr: Propionate kinase | ADP + Propanoyl phosphate ⇌ ATP + Propionate (n-C3:0) | cytosol | 2.7.2.15 | WP_087742184.1 | -
G3PD2: Glycerol-3-phosphate dehydrogenase (NADP) | Glycerol 3-phosphate + NADP+ ⇌ Dihydroxyacetone phosphate + H+ + NADPH | cytosol | 1.1.1.94 | WP_057731129.1 | -
G3PT: Glycerol-3-phosphatase | Glycerol 3-phosphate + H2O → Glycerol + Phosphate | cytosol | 3.1.3.21 | WP_087741461.1 | -
GLYCDx: Glycerol dehydrogenase | Glycerol + NAD+ → Dihydroxyacetone + H+ + NADH | cytosol | 1.1.1.6 | WP_087742548.1 | -
GLYK: Glycerol kinase | ATP + Glycerol → ADP + Glycerol 3-phosphate + H+ | cytosol | 2.7.1.30 | WP_087742095.1 | -